Organism: Gemmatirosa kalamazoonensis. Proteins placed by automatic annotation (unreviewed entries).

Member: anhydro-N-acetylmuramic acid kinase (EC 2.7.1.170). Genes: anmK (J421_2839, W0RHX2)
  1,6-anhydro-N-acetyl-beta-muramate + ATP + H2O = N-acetyl-D-muramate 6-phosphate + ADP + H(+) [RHEA:24952]

Pathway: peptidoglycan recycling (cell wall biogenesis) in Gemmatirosa kalamazoonensis.
